Glyoxylate and dicarboxylate metabolism - Desulfosarcina sp. BuS5
KEGG pathway desb00630
Organism: Desulfosarcina sp. BuS5 (Prokaryotes > Bacteria > Thermodesulfobacteriota > Desulfosarcina)
The steps and any description are KEGG's general ones. This genome's genes are matched to them by orthology.
Class: Metabolism > Carbohydrate metabolism

## Reactions
* Acetyl-CoA => Acetoacetyl-CoA. 2 Acetyl-CoA <=> CoA + Acetoacetyl-CoA (R00238, EC 2.3.1.9). Catalysed by acetyl-CoA C-acetyltransferase: BuS5_00207, BuS5_02418, BuS5_03118.
* (R)-Methylmalonyl-CoA <=> Succinyl-CoA (R00833, EC 5.4.99.2). Catalysed by methylmalonyl-CoA mutase: BuS5_02843.
* Hydrogen peroxide => Oxygen. 2 Hydrogen peroxide <=> Oxygen + 2 H2O (R00009, EC 1.11.1.6). Catalysed by catalase: BuS5_02151.
* L-Glutamate => L-Glutamine. ATP + L-Glutamate + Ammonia <=> ADP + Orthophosphate + L-Glutamine (R00253, EC 6.3.1.2). Catalysed by glutamine synthetase: BuS5_02696.
